One subsystem of Gut microbiome atlas model msp_0462, a genome-scale metabolic model of unclassified Ruminococcaceae (metagenomic species pangenome msp_0462): 8 reactions.
The model file names no subsystems; reactions are grouped by the subsystem or pathway that their identifiers have in BiGG, VMH, KEGG or MetaCyc, so a group may be only a fragment of its pathway.

reaction | equation | compartment | EC | gene rule | PMID
acetaldehyde:NAD+ oxidoreductase (CoA-acetylating) | NAD + CoA + Acetaldehyde → NADH + Acetyl-CoA + H+ | cytosol | 1.2.1.10 | - | -
L-Phenylalanine:2-oxoglutarate aminotransferase | 2-Oxoglutarate + L-Phenylalanine ⇌ L-Glutamate + Phenylpyruvate | cytosol | 2.6.1.1, 2.6.1.1, 2.6.1.9, 2.6.1.5, 2.6.1.57, 2.6.1.58, 2.6.1.9 | - | -
Phenylpyruvate:oxygen oxidoreductase (hydroxylating,decarboxylating) | O2 + Phenylpyruvate → CO2 + 2-Hydroxyphenylacetate | cytosol | 1.13.11.27 | - | -
L-Phenylalanine carboxy-lyase | L-Phenylalanine + H+ → CO2 + Phenethylamine | cytosol | 4.1.1.28, 4.1.1.53 | - | -
N-Benzoylglycine amidohydrolase | H2O + Hippurate ⇌ Glycine + Benzoate | cytosol | 3.5.1.32 | - | -
2-hydroxy-6-ketonona-2,4-dienedioic acid hydrolase | H2O + 2-Hydroxy-6-oxonona-2,4-diene-1,9-dioate → Succinate + H+ + Oxopent-4-enoate | cytosol | 3.7.1.- | - | -
2-hydroxy-6-ketononotrienedioate hydrolase | H2O + 2-Hydroxy-6-ketononatrienedioate → H+ + Fumarate + Oxopent-4-enoate | cytosol | 3.7.1.- | - | -
(3S)-3-hydroxyacyl-CoA hydro-lyase | H2O + 5-Carboxy-2-pentenoyl-CoA → (3S)-3-Hydroxyadipyl-CoA | cytosol | 4.2.1.17 | - | -

Subsystem: Phenylalanine metabolism